Cell Envelope Biosynthesis in Legionella lansingensis DSM 19556 ATCC 49751
Subsystem of EMBL GEMs Legionella lansingensis DSM 19556 ATCC 49751, a genome-scale metabolic model of Legionella lansingensis DSM 19556 ATCC 49751. It holds 117 reactions and 37 genes.
The model file names no subsystems; reactions are grouped by the subsystem or pathway that their identifiers have in BiGG, VMH, KEGG or MetaCyc, so a group may be only a fragment of its pathway.

1. 3-oxoacyl-[acyl-carrier-protein] reductase (n-C4:0) (3OAR40), EC 1.1.1.100
   Acetoacetyl-ACP + H+ + NADPH <=> (3R)-3-Hydroxyacyl-[acyl-carrier protein] + NADP+  (cytosol)
   Genes: WP_028372613.1 or WP_028372614.1 or WP_028373610.1

2. 3-hydroxyacyl-[acyl-carrier-protein] dehydratase (n-C4:0) (3HAD40), EC 4.2.1.58
   (3R)-3-Hydroxyacyl-[acyl-carrier protein] => But-2-enoyl-[acyl-carrier protein] + H2O  (cytosol)
   Genes: WP_028372175.1 or WP_028373309.1

3. Enoyl-[acyl-carrier-protein] reductase (NADH) (n-C4:0) (EAR40x), EC 2.3.1.-
   But-2-enoyl-[acyl-carrier protein] + H+ + NADH => Butyryl-ACP (n-C4:0ACP) + NAD+  (cytosol)
   Genes: WP_028373582.1

4. 3-oxoacyl-[acyl-carrier-protein] synthase (n-C6:0) (3OAS60), EC 2.3.1.86
   Butyryl-ACP (n-C4:0ACP) + H+ + Malonyl-[acyl-carrier protein] => 3-Oxohexanoyl-[acyl-carrier protein] + Acyl carrier protein + CO2  (cytosol)
   Genes: WP_028372349.1 or WP_028373310.1 or WP_028373608.1

5. 3-oxoacyl-[acyl-carrier-protein] reductase (n-C6:0) (3OAR60), EC 2.3.1.86
   3-Oxohexanoyl-[acyl-carrier protein] + H+ + NADPH <=> (R)-3-Hydroxyhexanoyl-[acyl-carrier protein] + NADP+  (cytosol)
   Genes: WP_028372613.1 or WP_028372614.1 or WP_028373610.1

6. 3-hydroxyacyl-[acyl-carrier-protein] dehydratase (n-C6:0) (3HAD60), EC 4.2.1.59
   (R)-3-Hydroxyhexanoyl-[acyl-carrier protein] => H2O + Trans-Hex-2-enoyl-[acyl-carrier protein]  (cytosol)
   Genes: WP_028372175.1 or WP_028373309.1

7. Enoyl-[acyl-carrier-protein] reductase (NADH) (n-C6:0) (EAR60x), EC 2.3.1.-
   H+ + NADH + Trans-Hex-2-enoyl-[acyl-carrier protein] => Hexanoyl-ACP (n-C6:0ACP) + NAD+  (cytosol)
   Genes: WP_028373582.1

8. 3-oxoacyl-[acyl-carrier-protein] synthase (n-C8:0) (3OAS80), EC 2.3.1.86
   H+ + Hexanoyl-ACP (n-C6:0ACP) + Malonyl-[acyl-carrier protein] => 3-Oxooctanoyl-[acyl-carrier protein] + Acyl carrier protein + CO2  (cytosol)
   Genes: WP_028372349.1 or WP_028373310.1 or WP_028373608.1

9. 3-oxoacyl-[acyl-carrier-protein] reductase (n-C8:0) (3OAR80), EC 2.3.1.86
   3-Oxooctanoyl-[acyl-carrier protein] + H+ + NADPH <=> (R)-3-Hydroxyoctanoyl-[acyl-carrier protein] + NADP+  (cytosol)
   Genes: WP_028372613.1 or WP_028372614.1 or WP_028373610.1

10. 3-hydroxyacyl-[acyl-carrier-protein] dehydratase (n-C8:0) (3HAD80), EC 4.2.1.59
   (R)-3-Hydroxyoctanoyl-[acyl-carrier protein] => H2O + Trans-Oct-2-enoyl-[acyl-carrier protein]  (cytosol)
   Genes: WP_028372175.1 or WP_028373309.1

11. Enoyl-[acyl-carrier-protein] reductase (NADH) (n-C8:0) (EAR80x), EC 2.3.1.-
   H+ + NADH + Trans-Oct-2-enoyl-[acyl-carrier protein] => NAD+ + Octanoyl-ACP (n-C8:0ACP)  (cytosol)
   Genes: WP_028373582.1

12. 3-oxoacyl-[acyl-carrier-protein] synthase (n-C10:0) (3OAS100), EC 2.3.1.86
   H+ + Malonyl-[acyl-carrier protein] + Octanoyl-ACP (n-C8:0ACP) => 3-Oxodecanoyl-[acyl-carrier protein] + Acyl carrier protein + CO2  (cytosol)
   Genes: WP_028372349.1 or WP_028373310.1 or WP_028373608.1

13. 3-oxoacyl-[acyl-carrier-protein] reductase (n-C10:0) (3OAR100), EC 2.3.1.86
   3-Oxodecanoyl-[acyl-carrier protein] + H+ + NADPH <=> (R)-3-Hydroxydecanoyl-[acyl-carrier protein] + NADP+  (cytosol)
   Genes: WP_028372613.1 or WP_028372614.1 or WP_028373610.1

14. 3-hydroxyacyl-[acyl-carrier-protein] dehydratase (n-C10:0) (3HAD100), EC 4.2.1.59
   (R)-3-Hydroxydecanoyl-[acyl-carrier protein] => H2O + Trans-Dec-2-enoyl-[acyl-carrier protein]  (cytosol)
   Genes: WP_028372175.1 or WP_028373309.1

15. Enoyl-[acyl-carrier-protein] reductase (NADH) (n-C10:0) (EAR100x), EC 2.3.1.-
   H+ + NADH + Trans-Dec-2-enoyl-[acyl-carrier protein] => Decanoyl-ACP (n-C10:0ACP) + NAD+  (cytosol)
   Genes: WP_028373582.1

16. 3-oxoacyl-[acyl-carrier-protein] synthase (n-C12:0) (3OAS120), EC 2.3.1.86
   Decanoyl-ACP (n-C10:0ACP) + H+ + Malonyl-[acyl-carrier protein] => 3-Oxododecanoyl-[acyl-carrier protein] + Acyl carrier protein + CO2  (cytosol)
   Genes: WP_028372349.1 or WP_028373310.1 or WP_028373608.1

17. 3-oxoacyl-[acyl-carrier-protein] reductase (n-C12:0) (3OAR120), EC 2.3.1.86
   3-Oxododecanoyl-[acyl-carrier protein] + H+ + NADPH <=> (R)-3-Hydroxydodecanoyl-[acyl-carrier protein] + NADP+  (cytosol)
   Genes: WP_028372613.1 or WP_028372614.1 or WP_028373610.1

18. 3-hydroxyacyl-[acyl-carrier-protein] dehydratase (n-C12:0) (3HAD120), EC 4.2.1.59
   (R)-3-Hydroxydodecanoyl-[acyl-carrier protein] => H2O + Trans-Dodec-2-enoyl-[acyl-carrier protein]  (cytosol)
   Genes: WP_028372175.1 or WP_028373309.1

19. Enoyl-[acyl-carrier-protein] reductase (NADH) (n-C12:0) (EAR120x), EC 2.3.1.-
   H+ + NADH + Trans-Dodec-2-enoyl-[acyl-carrier protein] => Dodecanoyl-ACP (n-C12:0ACP) + NAD+  (cytosol)
   Genes: WP_028373582.1

20. 3-oxoacyl-[acyl-carrier-protein] synthase (n-C14:0) (3OAS140), EC 2.3.1.86
   Dodecanoyl-ACP (n-C12:0ACP) + H+ + Malonyl-[acyl-carrier protein] => 3-Oxotetradecanoyl-[acyl-carrier protein] + Acyl carrier protein + CO2  (cytosol)
   Genes: WP_028372349.1 or WP_028373310.1 or WP_028373608.1

21. 3-oxoacyl-[acyl-carrier-protein] reductase (n-C14:0) (3OAR140), EC 2.3.1.86
   3-Oxotetradecanoyl-[acyl-carrier protein] + H+ + NADPH <=> (R)-3-Hydroxytetradecanoyl-[acyl-carrier protein] + NADP+  (cytosol)
   Genes: WP_028372613.1 or WP_028372614.1 or WP_028373610.1

22. 3-hydroxyacyl-[acyl-carrier-protein] dehydratase (n-C14:0) (3HAD140), EC 4.2.1.59
   (R)-3-Hydroxytetradecanoyl-[acyl-carrier protein] => H2O + Trans-Tetradec-2-enoyl-[acyl-carrier protein]  (cytosol)
   Genes: WP_028372175.1 or WP_028373309.1

23. Enoyl-[acyl-carrier-protein] reductase (NADH) (n-C14:0) (EAR140x), EC 2.3.1.-
   H+ + NADH + Trans-Tetradec-2-enoyl-[acyl-carrier protein] => Myristoyl-ACP (n-C14:0ACP) + NAD+  (cytosol)
   Genes: WP_028373582.1

24. 3-oxoacyl-[acyl-carrier-protein] synthase (n-C16:0) (3OAS160), EC 2.3.1.86
   H+ + Malonyl-[acyl-carrier protein] + Myristoyl-ACP (n-C14:0ACP) => 3-Oxohexadecanoyl-[acyl-carrier protein] + Acyl carrier protein + CO2  (cytosol)
   Genes: WP_028372349.1 or WP_028373310.1 or WP_028373608.1

25. 3-oxoacyl-[acyl-carrier-protein] reductase (n-C16:0) (3OAR160), EC 2.3.1.86
   3-Oxohexadecanoyl-[acyl-carrier protein] + H+ + NADPH <=> R-3-hydroxypalmitoyl-[acyl-carrier protein] + NADP+  (cytosol)
   Genes: WP_028372613.1 or WP_028372614.1 or WP_028373610.1

26. 3-hydroxyacyl-[acyl-carrier-protein] dehydratase (n-C16:0) (3HAD160), EC 4.2.1.59
   R-3-hydroxypalmitoyl-[acyl-carrier protein] => H2O + Trans-Hexadec-2-enoyl-[acyl-carrier protein]  (cytosol)
   Genes: WP_028372175.1 or WP_028373309.1

27. Enoyl-[acyl-carrier-protein] reductase (NADH) (n-C16:0) (EAR160x), EC 1.3.1.9
   H+ + NADH + Trans-Hexadec-2-enoyl-[acyl-carrier protein] => NAD+ + Palmitoyl-ACP (n-C16:0ACP)  (cytosol)
   Genes: WP_028373582.1

28. 3-oxoacyl-[acyl-carrier-protein] synthase (n-C18:0) (3OAS180), EC 2.3.1.41
   H+ + Malonyl-[acyl-carrier protein] + Palmitoyl-ACP (n-C16:0ACP) => 3-Oxooctadecanoyl-[acyl-carrier protein] + Acyl carrier protein + CO2  (cytosol)
   Genes: WP_028372349.1 or WP_028373310.1 or WP_028373608.1

29. 3-oxoacyl-[acyl-carrier-protein] reductase (n-C18:0) (3OAR180), EC 1.1.1.100
   3-Oxooctadecanoyl-[acyl-carrier protein] + H+ + NADPH <=> (R)-3-Hydroxyoctadecanoyl-[acyl-carrier protein] + NADP+  (cytosol)
   Genes: WP_028372613.1 or WP_028372614.1 or WP_028373610.1

30. 3-hydroxyacyl-[acyl-carrier-protein] dehydratase (n-C18:0) (3HAD180), EC 4.2.1.61
   (R)-3-Hydroxyoctadecanoyl-[acyl-carrier protein] => H2O + Trans-octadec-2-enoyl-[acyl-carrier protein]  (cytosol)
   Genes: WP_028372175.1 or WP_028373309.1

31. Enoyl-[acyl-carrier-protein] reductase (NADH) (n-C18:0) (EAR180x), EC 1.3.1.9
   H+ + NADH + Trans-octadec-2-enoyl-[acyl-carrier protein] => NAD+ + Octadecanoyl-ACP (n-C18:0ACP)  (cytosol)
   Genes: WP_028373582.1

32. Enoyl-[acyl-carrier-protein] reductase (NADPH) (n-C18:0) (EAR180y), EC 1.3.1.10
   H+ + NADPH + Trans-octadec-2-enoyl-[acyl-carrier protein] => NADP+ + Octadecanoyl-ACP (n-C18:0ACP)  (cytosol)
   Genes: WP_028373582.1

33. Acyl-[acyl-carrier-protein] synthetase (n-C14:0) (AACPS1), EC 6.2.1.20
   Acyl carrier protein + ATP + Tetradecanoate (n-C14:0) => AMP + Myristoyl-ACP (n-C14:0ACP) + Diphosphate  (cytosol)
   Genes: WP_028373550.1

34. Acyl-[acyl-carrier-protein] synthetase  (n-C14:1) (AACPS2), EC 6.2.1.20
   Acyl carrier protein + ATP + Tetradecenoate (n-C14:1) => AMP + Diphosphate + Cis-tetradec-7-enoyl-[acyl-carrier protein] (n-C14:1)  (cytosol)
   Genes: WP_028373550.1

35. 3-oxoacyl-[acyl-carrier-protein] synthase (n-C16:1) (3OAS161), EC 2.3.1.41
   H+ + Malonyl-[acyl-carrier protein] + Cis-tetradec-7-enoyl-[acyl-carrier protein] (n-C14:1) => 3-oxo-cis-palm-9-eoyl-[acyl-carrier protein] + Acyl carrier protein + CO2  (cytosol)
   Genes: WP_028372349.1 or WP_028373310.1

36. 3-oxoacyl-[acyl-carrier-protein] reductase (n-C16:1) (3OAR161), EC 1.1.1.100
   3-oxo-cis-palm-9-eoyl-[acyl-carrier protein] + H+ + NADPH => (R)-3-hydroxy-cis-palm-9-eoyl-[acyl-carrier protein] + NADP+  (cytosol)
   Genes: WP_028372613.1 or WP_028372614.1 or WP_028373610.1

37. 3-hydroxyacyl-[acyl-carrier-protein] dehydratase (n-C16:1) (3HAD161), EC 4.2.1.61
   (R)-3-hydroxy-cis-palm-9-eoyl-[acyl-carrier protein] => H2O + Trans-3-cis-9-palmitoleoyl-[acyl-carrier protein]  (cytosol)
   Genes: WP_028372175.1 or WP_028373309.1

38. Enoyl-[acyl-carrier-protein] reductase (NADH) (n-C16:1) (EAR161x), EC 1.3.1.9
   H+ + NADH + Trans-3-cis-9-palmitoleoyl-[acyl-carrier protein] => Cis-hexadec-9-enoyl-[acyl-carrier protein] (n-C16:1) + NAD+  (cytosol)
   Genes: WP_028373582.1

39. 3-oxoacyl-[acyl-carrier-protein] synthase (n-C18:1) (3OAS181), EC 2.3.1.179
   H+ + Cis-hexadec-9-enoyl-[acyl-carrier protein] (n-C16:1) + Malonyl-[acyl-carrier protein] => 3-oxo-cis-vacc-11-enoyl-[acyl-carrier protein] + Acyl carrier protein + CO2  (cytosol)
   Genes: WP_028372349.1 or WP_028373310.1 or WP_028373608.1

40. 3-oxoacyl-[acyl-carrier-protein] reductase (n-C18:1) (3OAR181), EC 1.1.1.100
   3-oxo-cis-vacc-11-enoyl-[acyl-carrier protein] + H+ + NADPH => (R)-3-hydroxy-cis-vacc-11-enoyl-[acyl-carrier protein] + NADP+  (cytosol)
   Genes: WP_028372613.1 or WP_028372614.1 or WP_028373610.1

41. 3-hydroxyacyl-[acyl-carrier-protein] dehydratase (n-C18:1) (3HAD181), EC 4.2.1.61
   (R)-3-hydroxy-cis-vacc-11-enoyl-[acyl-carrier protein] => H2O + Trans-3-cis-11-vacceoyl-[acyl-carrier protein]  (cytosol)
   Genes: WP_028372175.1 or WP_028373309.1

42. Enoyl-[acyl-carrier-protein] reductase (NADH) (n-C18:1) (EAR181x), EC 1.3.1.9
   H+ + NADH + Trans-3-cis-11-vacceoyl-[acyl-carrier protein] => NAD+ + Cis-octadec-11-enoyl-[acyl-carrier protein] (n-C18:1)  (cytosol)
   Genes: WP_028373582.1

43. Enoyl-[acyl-carrier-protein] reductase (NADPH) (n-C18:1) (EAR181y), EC 1.3.1.10
   H+ + NADPH + Trans-3-cis-11-vacceoyl-[acyl-carrier protein] => NADP+ + Cis-octadec-11-enoyl-[acyl-carrier protein] (n-C18:1)  (cytosol)
   Genes: WP_028373582.1

44. Acyl-[acyl-carrier-protein] synthetase  (n-C16:0) (AACPS3), EC 6.2.1.20
   Acyl carrier protein + ATP + Hexadecanoate (n-C16:0) => AMP + Palmitoyl-ACP (n-C16:0ACP) + Diphosphate  (cytosol)
   Genes: WP_028373550.1

45. Acyl-[acyl-carrier-protein] synthetase  (n-C16:1) (AACPS4)
   Acyl carrier protein + ATP + Hexadecenoate (n-C16:1) => AMP + Cis-hexadec-9-enoyl-[acyl-carrier protein] (n-C16:1) + Diphosphate  (cytosol)
   Genes: WP_028373550.1

46. Acyl-[acyl-carrier-protein] synthetase  (n-C18:1) (AACPS5)
   Acyl carrier protein + ATP + Octadecenoate (n-C18:1) => AMP + Cis-octadec-11-enoyl-[acyl-carrier protein] (n-C18:1) + Diphosphate  (cytosol)
   Genes: WP_028373550.1

47. Acyl-[acyl-carrier-protein] synthetase  (n-C18:0) (AACPS6), EC 6.2.1.20
   Acyl carrier protein + ATP + Octadecanoate (n-C18:0) => AMP + Octadecanoyl-ACP (n-C18:0ACP) + Diphosphate  (cytosol)
   Genes: WP_028373550.1

48. Acyl-[acyl-carrier-protein] synthetase  (n-C12:0) (AACPS7), EC 6.2.1.
   Acyl carrier protein + ATP + Dodecanoate (n-C12:0) => AMP + Dodecanoyl-ACP (n-C12:0ACP) + Diphosphate  (cytosol)
   Genes: WP_028373550.1

49. Acyl-[acyl-carrier-protein] synthetase  (n-C10:0) (AACPS8), EC 6.2.1.20
   Acyl carrier protein + ATP + Decanoate (n-C10:0) => AMP + Decanoyl-ACP (n-C10:0ACP) + Diphosphate  (cytosol)
   Genes: WP_028373550.1

50. Acyl-[acyl-carrier-protein] synthetase  (n-C8:0) (AACPS9), EC 6.2.1.
   Acyl carrier protein + ATP + Octanoate (n-C8:0) => AMP + Octanoyl-ACP (n-C8:0ACP) + Diphosphate  (cytosol)
   Genes: WP_028373550.1

51. Fatty-acyl-ACP hydrolase (FA80ACPHi), EC 3.1.2.21
   H2O + Octanoyl-ACP (n-C8:0ACP) => Acyl carrier protein + H+ + Octanoate (n-C8:0)  (cytosol)

52. Enoyl-[acyl-carrier-protein] reductase (NADPH) (n-C16:1) (EAR161y), EC 1.3.1.10
   H+ + NADPH + Trans-3-cis-9-palmitoleoyl-[acyl-carrier protein] => Cis-hexadec-9-enoyl-[acyl-carrier protein] (n-C16:1) + NADP+  (cytosol)
   Genes: WP_028373582.1

53. Enoyl-[acyl-carrier-protein] reductase (NADPH) (n-C16:0) (EAR160y), EC 1.3.1.10
   H+ + NADPH + Trans-Hexadec-2-enoyl-[acyl-carrier protein] => NADP+ + Palmitoyl-ACP (n-C16:0ACP)  (cytosol)
   Genes: WP_028373582.1

54. Enoyl-[acyl-carrier-protein] reductase (NADPH) (n-C14:0) (EAR140y), EC 2.3.1.86
   H+ + NADPH + Trans-Tetradec-2-enoyl-[acyl-carrier protein] => Myristoyl-ACP (n-C14:0ACP) + NADP+  (cytosol)
   Genes: WP_028373582.1

55. Enoyl-[acyl-carrier-protein] reductase (NADPH) (n-C12:0) (EAR120y), EC 2.3.1.86
   H+ + NADPH + Trans-Dodec-2-enoyl-[acyl-carrier protein] => Dodecanoyl-ACP (n-C12:0ACP) + NADP+  (cytosol)
   Genes: WP_028373582.1

56. Enoyl-[acyl-carrier-protein] reductase (NADPH) (n-C10:0) (EAR100y), EC 2.3.1.86
   H+ + NADPH + Trans-Dec-2-enoyl-[acyl-carrier protein] => Decanoyl-ACP (n-C10:0ACP) + NADP+  (cytosol)
   Genes: WP_028373582.1

57. Trans-2-decenoyl-ACP isomerase (T2DECAI)
   Trans-Dec-2-enoyl-[acyl-carrier protein] <=> Cis-dec-3-enoyl-[acyl-carrier protein] (n-C10:1)  (cytosol)
   Genes: WP_028372175.1

58. 3-oxoacyl-[acyl-carrier-protein] synthase (n-C12:1) (3OAS121), EC 2.3.1.41
   Cis-dec-3-enoyl-[acyl-carrier protein] (n-C10:1) + H+ + Malonyl-[acyl-carrier protein] => 3-oxo-cis-dodec-5-enoyl-[acyl-carrier protein] + Acyl carrier protein + CO2  (cytosol)
   Genes: WP_028372349.1 or WP_028373310.1

59. 3-oxoacyl-[acyl-carrier-protein] reductase (n-C12:1) (3OAR121), EC 1.1.1.100
   3-oxo-cis-dodec-5-enoyl-[acyl-carrier protein] + H+ + NADPH => (R)-3-hydroxy-cis-dodec-5-enoyl-[acyl-carrier protein] + NADP+  (cytosol)
   Genes: WP_028372613.1 or WP_028372614.1 or WP_028373610.1

60. 3-hydroxyacyl-[acyl-carrier-protein] dehydratase (n-C12:1) (3HAD121), EC 4.2.1.61
   (R)-3-hydroxy-cis-dodec-5-enoyl-[acyl-carrier protein] => H2O + Trans-3-cis-5-dodecenoyl-[acyl-carrier protein]  (cytosol)
   Genes: WP_028372175.1 or WP_028373309.1

61. Enoyl-[acyl-carrier-protein] reductase (NADH) (n-C12:1) (EAR121x), EC 1.3.1.9
   H+ + NADH + Trans-3-cis-5-dodecenoyl-[acyl-carrier protein] => Cis-dodec-5-enoyl-[acyl-carrier protein] (n-C12:1) + NAD+  (cytosol)
   Genes: WP_028373582.1

62. 3-oxoacyl-[acyl-carrier-protein] synthase (n-C14:1) (3OAS141), EC 2.3.1.41
   Cis-dodec-5-enoyl-[acyl-carrier protein] (n-C12:1) + H+ + Malonyl-[acyl-carrier protein] => 3-oxo-cis-myristol-7-eoyl-[acyl-carrier protein] + Acyl carrier protein + CO2  (cytosol)
   Genes: WP_028372349.1 or WP_028373310.1

63. 3-oxoacyl-[acyl-carrier-protein] reductase (n-C14:1) (3OAR141), EC 1.1.1.100
   3-oxo-cis-myristol-7-eoyl-[acyl-carrier protein] + H+ + NADPH => (R)-3-hydroxy-cis-myristol-7-eoyl-[acyl-carrier protein] + NADP+  (cytosol)
   Genes: WP_028372613.1 or WP_028372614.1 or WP_028373610.1

64. 3-hydroxyacyl-[acyl-carrier-protein] dehydratase (n-C14:1) (3HAD141), EC 4.2.1.61
   (R)-3-hydroxy-cis-myristol-7-eoyl-[acyl-carrier protein] => H2O + Trans-3-cis-7-myristoleoyl-[acyl-carrier protein]  (cytosol)
   Genes: WP_028372175.1 or WP_028373309.1

65. Enoyl-[acyl-carrier-protein] reductase (NADH) (n-C14:1) (EAR141x), EC 1.3.1.9
   H+ + NADH + Trans-3-cis-7-myristoleoyl-[acyl-carrier protein] => NAD+ + Cis-tetradec-7-enoyl-[acyl-carrier protein] (n-C14:1)  (cytosol)
   Genes: WP_028373582.1

66. Enoyl-[acyl-carrier-protein] reductase (NADPH) (n-C14:1) (EAR141y), EC 1.3.1.10
   H+ + NADPH + Trans-3-cis-7-myristoleoyl-[acyl-carrier protein] => NADP+ + Cis-tetradec-7-enoyl-[acyl-carrier protein] (n-C14:1)  (cytosol)
   Genes: WP_028373582.1

67. Enoyl-[acyl-carrier-protein] reductase (NADPH) (n-C12:1) (EAR121y), EC 1.3.1.10
   H+ + NADPH + Trans-3-cis-5-dodecenoyl-[acyl-carrier protein] => Cis-dodec-5-enoyl-[acyl-carrier protein] (n-C12:1) + NADP+  (cytosol)
   Genes: WP_028373582.1

68. Enoyl-[acyl-carrier-protein] reductase (NADPH) (n-C8:0) (EAR80y), EC 2.3.1.86
   H+ + NADPH + Trans-Oct-2-enoyl-[acyl-carrier protein] => NADP+ + Octanoyl-ACP (n-C8:0ACP)  (cytosol)
   Genes: WP_028373582.1

69. Enoyl-[acyl-carrier-protein] reductase (NADPH) (n-C6:0) (EAR60y), EC 2.3.1.86
   H+ + NADPH + Trans-Hex-2-enoyl-[acyl-carrier protein] => Hexanoyl-ACP (n-C6:0ACP) + NADP+  (cytosol)
   Genes: WP_028373582.1

70. Enoyl-[acyl-carrier-protein] reductase (NADPH) (n-C4:0) (EAR40y), EC 2.3.1.86
   But-2-enoyl-[acyl-carrier protein] + H+ + NADPH => Butyryl-ACP (n-C4:0ACP) + NADP+  (cytosol)
   Genes: WP_028373582.1

71. D-alanine-D-alanine ligase (reversible) (ALAALAr), EC 6.3.2.4
   2 D-Alanine + ATP <=> ADP + D-Alanyl-D-alanine + H+ + Phosphate  (cytosol)
   Genes: WP_028372600.1 or WP_028373337.1

72. UDP-N-acetylmuramoyl-L-alanyl-D-glutamyl-meso-2,6-diaminopimeloyl-D-alanyl-D-alanine synthetase (UGMDDS), EC 6.3.2.10
   D-Alanyl-D-alanine + ATP + UDP-N-acetylmuramoyl-L-alanyl-D-gamma-glutamyl-meso-2,6-diaminopimelate => ADP + H+ + Phosphate + UDP-N-acetylmuramoyl-L-alanyl-D-glutamyl-meso-2,6-diaminopimeloyl-D-alanyl-D-alanine  (cytosol)
   Genes: WP_028372606.1

73. Phospho-N-acetylmuramoyl-pentapeptide-transferase (meso-2,6-diaminopimelate) (PAPPT3), EC 2.7.8.13
   Undecaprenyl phosphate + UDP-N-acetylmuramoyl-L-alanyl-D-glutamyl-meso-2,6-diaminopimeloyl-D-alanyl-D-alanine => Undecaprenyl-diphospho-N-acetylmuramoyl-L-alanyl-D-glutamyl-meso-2,6-diaminopimeloyl-D-alanyl-D-alanine + UMP  (cytosol)
   Genes: WP_028372605.1

74. UDP-N-acetylglucosamine-N-acetylmuramyl-(pentapeptide)pyrophosphoryl-undecaprenol N-acetylglucosamine transferase (UAGPT3), EC 2.4.1.227
   UDP-N-acetyl-D-glucosamine + Undecaprenyl-diphospho-N-acetylmuramoyl-L-alanyl-D-glutamyl-meso-2,6-diaminopimeloyl-D-alanyl-D-alanine => H+ + Undecaprenyl-diphospho-N-acetylmuramoyl-(N-acetylglucosamine)-L-ala-D-glu-meso-2,6-diaminopimeloyl-D-ala-D-ala + UDP  (cytosol)
   Genes: WP_035916311.1

75. Fatty-acid-CoA ligase (decanoate transport via vectoral Co-A coupling) (FACOAL100t2pp)
   ATP [cytosol] + CoA [cytosol] + Decanoate (n-C10:0) [periplasm] + H+ [periplasm] => AMP [cytosol] + Decanoyl-CoA (n-C10:0CoA) [cytosol] + H+ [cytosol] + Diphosphate [cytosol]
   Genes: WP_028372928.1 or WP_028373997.1

76. Fatty-acid-CoA thioesterase (decanoate) (FACOAE100), EC 3.1.2.2
   Decanoyl-CoA (n-C10:0CoA) + H2O => CoA + Decanoate (n-C10:0) + H+  (cytosol)

77. Fatty-acid-CoA ligase (dodecanoate transport via vectoral Co-A coupling) (FACOAL120t2pp)
   ATP [cytosol] + CoA [cytosol] + Dodecanoate (n-C12:0) [periplasm] + H+ [periplasm] => AMP [cytosol] + Dodecanoyl-CoA (n-C12:0CoA) [cytosol] + H+ [cytosol] + Diphosphate [cytosol]
   Genes: WP_028372928.1 or WP_028373997.1

78. Fatty-acid-CoA ligase (tetradecanoate transport via vectoral Co-A coupling) (FACOAL140t2pp)
   ATP [cytosol] + CoA [cytosol] + H+ [periplasm] + Tetradecanoate (n-C14:0) [periplasm] => AMP [cytosol] + H+ [cytosol] + Diphosphate [cytosol] + Tetradecanoyl-CoA (n-C14:0CoA) [cytosol]
   Genes: WP_028372928.1 or WP_028373997.1

79. Fatty-acid-CoA thioesterase (tetradecanoate) (FACOAE140), EC 3.1.2.2
   H2O + Tetradecanoyl-CoA (n-C14:0CoA) => CoA + H+ + Tetradecanoate (n-C14:0)  (cytosol)
   Genes: WP_035915172.1

80. Fatty-acid-CoA ligase (tetradecenoate transport via vectoral Co-A coupling) (FACOAL141t2pp)
   ATP [cytosol] + CoA [cytosol] + H+ [periplasm] + Tetradecenoate (n-C14:1) [periplasm] => AMP [cytosol] + H+ [cytosol] + Diphosphate [cytosol] + Tetradecenoyl-CoA (n-C14:1CoA) [cytosol]
   Genes: WP_028372928.1

81. Fatty-acid-CoA ligase (hexadecanoate transport via vectoral Co-A coupling) (FACOAL160t2pp)
   ATP [cytosol] + CoA [cytosol] + H+ [periplasm] + Hexadecanoate (n-C16:0) [periplasm] => AMP [cytosol] + H+ [cytosol] + Palmitoyl-CoA (n-C16:0CoA) [cytosol] + Diphosphate [cytosol]
   Genes: WP_028372928.1 or WP_028373997.1

82. Fatty-acid-CoA thioesterase (hexadecanoate) (FACOAE160), EC 3.1.2.22
   H2O + Palmitoyl-CoA (n-C16:0CoA) => CoA + H+ + Hexadecanoate (n-C16:0)  (cytosol)
   Genes: WP_035915172.1

83. Fatty-acid-CoA ligase (hexadecenoate transport via vectoral Co-A coupling) (FACOAL161t2pp)
   ATP [cytosol] + CoA [cytosol] + H+ [periplasm] + Hexadecenoate (n-C16:1) [periplasm] => AMP [cytosol] + H+ [cytosol] + Hexadecenoyl-CoA (n-C16:1CoA) [cytosol] + Diphosphate [cytosol]
   Genes: WP_028372928.1

84. Fatty-acid-CoA thioesterase (hexadecenoate) (FACOAE161)
   H2O + Hexadecenoyl-CoA (n-C16:1CoA) => CoA + H+ + Hexadecenoate (n-C16:1)  (cytosol)
   Genes: WP_035915172.1

85. Fatty-acid-CoA ligase (octadecanoate transport via vectoral Co-A coupling) (FACOAL180t2pp)
   ATP [cytosol] + CoA [cytosol] + H+ [periplasm] + Octadecanoate (n-C18:0) [periplasm] => AMP [cytosol] + H+ [cytosol] + Diphosphate [cytosol] + Stearoyl-CoA (n-C18:0CoA) [cytosol]
   Genes: WP_028372928.1

86. Fatty-acid-CoA ligase (octadecenoate transport via vectoral Co-A coupling) (FACOAL181t2pp)
   ATP [cytosol] + CoA [cytosol] + H+ [periplasm] + Octadecenoate (n-C18:1) [periplasm] => AMP [cytosol] + H+ [cytosol] + Octadecenoyl-CoA (n-C18:1CoA) [cytosol] + Diphosphate [cytosol]
   Genes: WP_028372928.1

87. Fatty-acid-CoA ligase (hexanoate transport via vectoral Co-A coupling) (FACOAL60t2pp)
   ATP [cytosol] + CoA [cytosol] + H+ [periplasm] + Hexanoate (n-C6:0) [periplasm] => AMP [cytosol] + H+ [cytosol] + Hexanoyl-CoA (n-C6:0CoA) [cytosol] + Diphosphate [cytosol]
   Genes: WP_028372928.1 or WP_028373997.1

88. Fatty-acid-CoA ligase (octanoate transport via vectoral Co-A coupling) (FACOAL80t2pp)
   ATP [cytosol] + CoA [cytosol] + H+ [periplasm] + Octanoate (n-C8:0) [periplasm] => AMP [cytosol] + H+ [cytosol] + Octanoyl-CoA (n-C8:0CoA) [cytosol] + Diphosphate [cytosol]
   Genes: WP_028372928.1 or WP_028373997.1

89. Glucosamine-1-phosphate N-acetyltransferase (G1PACT), EC 2.3.1.157
   Acetyl-CoA + D-Glucosamine 1-phosphate => N-Acetyl-D-glucosamine 1-phosphate + CoA + H+  (cytosol)
   Genes: WP_028372268.1 or WP_028372372.1

90. UDP-N-acetylglucosamine diphosphorylase (UAGDP), EC 2.7.7.23
   N-Acetyl-D-glucosamine 1-phosphate + H+ + UTP => Diphosphate + UDP-N-acetyl-D-glucosamine  (cytosol)
   Genes: WP_028372268.1 or WP_028372372.1

91. UDP-N-acetylglucosamine 1-carboxyvinyltransferase (UAGCVT), EC 2.5.1.7
   Phosphoenolpyruvate + UDP-N-acetyl-D-glucosamine => Phosphate + UDP-N-acetyl-3-O-(1-carboxyvinyl)-D-glucosamine  (cytosol)
   Genes: WP_028374430.1

92. UDP-N-acetylenolpyruvoylglucosamine reductase (UAPGR), EC 1.3.1.98
   H+ + NADPH + UDP-N-acetyl-3-O-(1-carboxyvinyl)-D-glucosamine => NADP+ + UDP-N-acetylmuramate  (cytosol)
   Genes: WP_035915049.1

93. UDP-N-acetylmuramoyl-L-alanine synthetase (UAMAS), EC 6.3.2.8
   L-Alanine + ATP + UDP-N-acetylmuramate => ADP + H+ + Phosphate + UDP-N-acetylmuramoyl-L-alanine  (cytosol)
   Genes: WP_028372602.1

94. UDP-N-acetylmuramoyl-L-alanyl-D-glutamate synthetase (UAMAGS), EC 6.3.2.9
   ATP + D-Glutamate + UDP-N-acetylmuramoyl-L-alanine => ADP + H+ + Phosphate + UDP-N-acetylmuramoyl-L-alanyl-D-glutamate  (cytosol)
   Genes: WP_028372604.1

95. UDP-N-acetylmuramoyl-L-alanyl-D-glutamyl-meso-2,6-diaminopimelate synthetase (UAAGDS), EC 6.3.2.13
   Meso-2,6-Diaminoheptanedioate + ATP + UDP-N-acetylmuramoyl-L-alanyl-D-glutamate => ADP + H+ + Phosphate + UDP-N-acetylmuramoyl-L-alanyl-D-gamma-glutamyl-meso-2,6-diaminopimelate  (cytosol)
   Genes: WP_028372888.1

96. Alpha-D-glucose cytidylyltransferase (G1PCTYT), EC 2.7.7.33
   CTP + D-Glucose 1-phosphate + H+ <=> Diphosphate + CDP-glucose  (cytosol)

97. CDP glucose 4 6 dehydratase (CDPGLC46DH), EC 4.2.1.45
   CDP-glucose => H2O + CDP-4-dehydro-6-deoxy-D-glucose  (cytosol)

98. CDP 4 dehydro 6 deoxyglucose reductase (CDP4D6DGLCRx)
   H+ + NADH + CDP-4-dehydro-6-deoxy-D-glucose => H2O + NAD+ + CDP-4-dehydro-3-6-dideoxy-D-glucose  (cytosol)

99. CDP abequose synthase (CDPABEQS)
   H+ + NADH + CDP-4-dehydro-3-6-dideoxy-D-glucose => NAD+ + CDP-abequose  (cytosol)

100. Abequosyl transferase (UDCPAT)
   CDP-abequose + Undecaprenyl diphosphate galactose-rhamnose-mannose => CDP + H+ + Undecaprenyl diphosphate galactose-rhamnose-mannose-abequose  (cytosol)

101. O-antigen Acetyl-Transferase (OACT)
   Acetyl-CoA + Undecaprenyl diphosphate galactose-rhamnose-mannose-abequose => CoA + Undecaprenyl diphosphate galactose-rhamnose-mannose-abequose-acetyl  (cytosol)

102. Glucose-1-phosphate thymidylyltransferase (G1PTT), EC 2.7.7.24
   DTTP + D-Glucose 1-phosphate + H+ => DTDPglucose + Diphosphate  (cytosol)
   Genes: WP_028373055.1

103. DTDPglucose 4,6-dehydratase (TDPGDH), EC 4.2.1.46
   DTDPglucose => DTDP-4-dehydro-6-deoxy-D-glucose + H2O  (cytosol)
   Genes: WP_028372696.1 or WP_028373054.1 or WP_028374423.1

104. DTDP-4-dehydrorhamnose 3,5-epimerase (TDPDRE), EC 5.1.3.13
   DTDP-4-dehydro-6-deoxy-D-glucose => DTDP-4-dehydro-6-deoxy-L-mannose  (cytosol)

105. DTDP-4-dehydrorhamnose reductase (TDPDRR), EC 1.1.1.133
   DTDP-4-dehydro-6-deoxy-L-mannose + H+ + NADPH => DTDP-L-rhamnose + NADP+  (cytosol)
   Genes: WP_028373045.1

106. Rhamnosyl transferase (UDCPRT)
   DTDP-L-rhamnose + Undecaprenyl diphosphate galactose => DTDP + H+ + Undecaprenyl diphosphate galactose-rhamnose  (cytosol)

107. Mannosyl transferase (UDCPMT)
   GDP-D-mannose + Undecaprenyl diphosphate galactose-rhamnose => GDP + H+ + Undecaprenyl diphosphate galactose-rhamnose-mannose  (cytosol)

108. UTP-glucose-1-phosphate uridylyltransferase (irreversible) (GALUi), EC 2.7.7.9
   D-Glucose 1-phosphate + H+ + UTP => Diphosphate + UDPglucose  (cytosol)
   Genes: WP_028372877.1

109. UDPglucose 6-dehydrogenase (UDPGD), EC 1.1.1.22
   H2O + 2 NAD+ + UDPglucose => 3 H+ + 2 NADH + UDP-D-glucuronate  (cytosol)
   Genes: WP_028372878.1

110. Glutamine-fructose-6-phosphate transaminase (GF6PTA), EC 2.6.1.16
   D-Fructose 6-phosphate + L-Glutamine => D-Glucosamine 6-phosphate + L-Glutamate  (cytosol)
   Genes: WP_028372791.1

111. Phosphoglucosamine mutase (PGAMT), EC 5.4.2.10
   D-Glucosamine 1-phosphate <=> D-Glucosamine 6-phosphate  (cytosol)
   Genes: WP_028373254.1

112. Glutamate racemase (GLUR), EC 5.1.1.3
   D-Glutamate <=> L-Glutamate  (cytosol)
   Genes: WP_028373593.1

113. Myo-inositol 1-phosphatase (MI1PP), EC 3.1.3.25
   H2O + 1D-myo-Inositol 1-phosphate => Myo-Inositol + Phosphate  (cytosol)
   Genes: WP_028372899.1

114. Undecaprenyl-diphosphatase (UDCPDP)
   H2O + Undecaprenyl diphosphate => H+ + Phosphate + Undecaprenyl phosphate  (cytosol)

115. Undecaprenol-phosphate galactosephosphotransferase (UDCPGT)
   2 H+ + Undecaprenyl phosphate + UDPgalactose => UMP + Undecaprenyl diphosphate galactose  (cytosol)

116. GDP-mannose phyrophosphatase (GDPMNP), EC 3.6.1.21
   GDP-D-mannose + H2O => GMP + 2 H+ + D-Mannose 1-phosphate  (cytosol)

117. Mannose-1-phosphate guanylyltransferase (GDP) (MAN1PT2), EC 2.7.7.22
   GDP + H+ + D-Mannose 1-phosphate => GDP-D-mannose + Phosphate  (cytosol)
   Genes: WP_028372268.1 or WP_028373016.1

Genes: WP_028372175.1, WP_028373309.1, WP_028372613.1, WP_028372614.1, WP_028373610.1, WP_028372349.1, WP_028373310.1, WP_028373608.1, WP_028373550.1, WP_028372600.1, WP_028373337.1, WP_028373582.1, WP_035915172.1, WP_028372928.1, WP_028373997.1, WP_028372268.1, WP_028372372.1, WP_028373055.1, WP_028372877.1, WP_028372791.1, WP_028373593.1, WP_028373016.1, WP_028372899.1, WP_028372605.1, WP_028373254.1, WP_028373045.1, WP_028372696.1, WP_028373054.1, WP_028374423.1, WP_028372888.1, WP_028374430.1, WP_035916311.1, WP_028372604.1, WP_028372602.1, WP_035915049.1, WP_028372878.1, WP_028372606.1